One subsystem of EMBL GEMs Rubrivivax gelatinosus IL144, a genome-scale metabolic model of Rubrivivax gelatinosus IL144: 14 reactions and 26 genes.
The model file names no subsystems; reactions are grouped by the subsystem or pathway that their identifiers have in BiGG, VMH, KEGG or MetaCyc, so a group may be only a fragment of its pathway.

1. Oxoglutarate dehydrogenase (dihydrolipoamide S-succinyltransferase), EC 2.3.1.61
   CoA + S Succinyldihydrolipoamide → Succinyl-CoA + Dihydrolipoamide  (cytosol)
   Genes: WP_014428975.1

2. Succinyl-CoA synthetase (ADP-forming), EC 6.2.1.5
   ATP + CoA + Succinate ⇌ ADP + Phosphate + Succinyl-CoA  (cytosol)
   Genes: (WP_014427446.1 and WP_014430837.1) or (WP_014430837.1 and WP_014430838.1)

3. Fumarate reductase
   Fumarate + Menaquinol 8 → Menaquinone 8 + Succinate  (cytosol)
   Genes: WP_014428329.1 and WP_014428330.1 and WP_014428331.1 and WP_014428332.1

4. Fumarate reductase, EC 1.3.99.1
   2-Demethylmenaquinol 8 + Fumarate → 2-Demethylmenaquinone 8 + Succinate  (cytosol)
   Genes: WP_014428329.1 and WP_014428330.1 and WP_014428331.1 and WP_014428332.1

5. Fumarase, EC 4.2.1.2
   Fumarate + H2O ⇌ L-Malate  (cytosol)
   Genes: WP_014428066.1 or WP_014429055.1

6. Malate dehydrogenase, EC 1.1.1.37
   L-Malate + NAD+ ⇌ H+ + NADH + Oxaloacetate  (cytosol)
   Genes: WP_014427436.1 or WP_014428817.1 or WP_081528198.1

7. Citrate synthase, EC 2.3.3.3
   Acetyl-CoA + H2O + Oxaloacetate → Citrate + CoA + H+  (cytosol)
   Genes: WP_014427443.1 or WP_014429181.1

8. Aconitase, EC 4.2.1.3
   Citrate ⇌ Isocitrate  (cytosol)
   Genes: WP_014427434.1 or WP_014430022.1

9. Aconitase (half-reaction B, Isocitrate hydro-lyase), EC 4.2.1.3
   Cis-Aconitate + H2O ⇌ Isocitrate  (cytosol)
   Genes: WP_014427434.1 or WP_014430022.1

10. Isocitrate dehydrogenase (NADP), EC 1.1.1.42
   Isocitrate + NADP+ ⇌ 2-Oxoglutarate + CO2 + NADPH  (cytosol)
   Genes: WP_014429382.1

11. 2-Oxogluterate dehydrogenase, EC 2.3.1.61
   2-Oxoglutarate + CoA + NAD+ → CO2 + NADH + Succinyl-CoA  (cytosol)
   Genes: (WP_014428570.1 and WP_014428975.1 and WP_014428976.1) or (WP_014428973.1 and WP_014428975.1 and WP_014428976.1)

12. 2 oxoglutarate decarboxylase, EC 4.1.1.71
   2-Oxoglutarate + H+ → CO2 + Succinic semialdehyde  (cytosol)
   Genes: WP_014426893.1

13. Aconitase (half-reaction A, Citrate hydro-lyase), EC 4.2.1.3
   Citrate ⇌ Cis-Aconitate + H2O  (cytosol)
   Genes: WP_014427434.1 or WP_014430022.1

14. Succinate dehydrogenase, EC 1.3.5.1
   FADH2 + Fumarate → FAD + Succinate  (cytosol)
   Genes: WP_014427438.1 and WP_014427439.1 and WP_014427440.1 and WP_014427441.1

Subsystem: Citric Acid Cycle